Glutamate metabolism in Paenibacillus pasadenensis DSM 19293
Subsystem of EMBL GEMs Paenibacillus pasadenensis DSM 19293, a genome-scale metabolic model of Paenibacillus pasadenensis DSM 19293. It holds 4 reactions and 7 genes.
The model file names no subsystems; reactions are grouped by the subsystem or pathway that their identifiers have in BiGG, VMH, KEGG or MetaCyc, so a group may be only a fragment of its pathway.

- ATP + L-Glutamate + Ammonium => ADP + L-Glutamine + H+ + Phosphate in the cytosol. Glutamine synthetase (EC 6.3.1.2), encoded by WP_028598351.1 or WP_028599236.1.
- L-Glutamine + H2O => L-Glutamate + Ammonium in the cytosol. Glutaminase (EC 6.3.5.5), encoded by WP_028597274.1 or WP_084137117.1.
- L-Glutamate + H2O + NADP+ <=> 2-Oxoglutarate + H+ + NADPH + Ammonium in the cytosol. Glutamate dehydrogenase (NADP) (EC 1.4.1.4), encoded by WP_028598768.1.
- 2-Oxoglutarate + L-Glutamine + H+ + NADPH => 2 L-Glutamate + NADP+ in the cytosol. Glutamate synthase (NADPH) (EC 1.4.1.13), encoded by WP_028597676.1 and WP_028600444.1.